Organism: Dyella thiooxydans. Proteins placed by automatic annotation (unreviewed entries).

Sub-pathway: L-histidine from 5-phospho-alpha-D-ribose 1-diphosphate
Step 1 of 9: ATP phosphoribosyltransferase (EC 2.4.2.17). Genes: hisG (ATSB10_07660, A0A160MYA4)
  1-(5-phospho-beta-D-ribosyl)-ATP + diphosphate = 5-phospho-alpha-D-ribose 1-diphosphate + ATP [RHEA:18473]
Step 3 of 9: phosphoribosyl-AMP cyclohydrolase (EC 3.5.4.19); phosphoribosyl-ATP diphosphatase (EC 3.6.1.31). Genes: hisI (ATSB10_07730, A0A160MZ52)
  1-(5-phospho-beta-D-ribosyl)-5'-AMP + H2O = 1-(5-phospho-beta-D-ribosyl)-5-[(5-phospho-beta-D-ribosylamino)methylideneamino]imidazole-4-carboxamide [RHEA:20049]
  1-(5-phospho-beta-D-ribosyl)-ATP + H2O = 1-(5-phospho-beta-D-ribosyl)-5'-AMP + diphosphate + H(+) [RHEA:22828]
Step 4 of 9: 1-(5-phosphoribosyl)-5-[(5-phosphoribosylamino)methylideneamino]imidazole-4-carboxamide isomerase (EC 5.3.1.16). Genes: hisA (ATSB10_07710, A0A169GPY3)
  1-(5-phospho-beta-D-ribosyl)-5-[(5-phospho-beta-D-ribosylamino)methylideneamino]imidazole-4-carboxamide = 5-[(5-phospho-1-deoxy-D-ribulos-1-ylimino)methylamino]-1-(5-phospho-beta-D-ribosyl)imidazole-4-carboxamide [RHEA:15469]
Step 5 of 9: imidazole glycerol-phosphate synthase (EC 4.3.2.10). Genes: hisF (ATSB10_07720, A0A160MYA9)
  5-[(5-phospho-1-deoxy-D-ribulos-1-ylimino)methylamino]-1-(5-phospho-beta-D-ribosyl)imidazole-4-carboxamide + L-glutamine = D-erythro-1-(imidazol-4-yl)glycerol 3-phosphate + 5-amino-1-(5-phospho-beta-D-ribosyl)imidazole-4-carboxamide + L-glutamate + H(+) [RHEA:24793]
Step 5 of 9: imidazole glycerol-phosphate synthase (EC 4.3.2.10); glutaminase (EC 3.5.1.2). Genes: hisH (ATSB10_07700, A0A160MYQ5)
  5-[(5-phospho-1-deoxy-D-ribulos-1-ylimino)methylamino]-1-(5-phospho-beta-D-ribosyl)imidazole-4-carboxamide + L-glutamine = D-erythro-1-(imidazol-4-yl)glycerol 3-phosphate + 5-amino-1-(5-phospho-beta-D-ribosyl)imidazole-4-carboxamide + L-glutamate + H(+) [RHEA:24793]
  L-glutamine + H2O = L-glutamate + NH4(+) [RHEA:15889]
Step 6 of 9: imidazoleglycerol-phosphate dehydratase (EC 4.2.1.19); histidinol-phosphatase (EC 3.1.3.15). Genes: hisB (ATSB10_07690, A0A160MY34)
  D-erythro-1-(imidazol-4-yl)glycerol 3-phosphate = 3-(imidazol-4-yl)-2-oxopropyl phosphate + H2O [RHEA:11040]
  L-histidinol phosphate + H2O = L-histidinol + phosphate [RHEA:14465]
Step 7 of 9: histidinol-phosphate transaminase (EC 2.6.1.9). Genes: hisC (ATSB10_07680, A0A160MZN7)
  L-histidinol phosphate + 2-oxoglutarate = 3-(imidazol-4-yl)-2-oxopropyl phosphate + L-glutamate [RHEA:23744]
Step 9 of 9: histidinol dehydrogenase (EC 1.1.1.23). Genes: hisD (ATSB10_07670, A0A160MY24)
  L-histidinol + 2 NAD(+) + H2O = L-histidine + 2 NADH + 3 H(+) [RHEA:20641]

Pathway: L-histidine biosynthesis (amino-acid biosynthesis) in Dyella thiooxydans.
